Organism: Thermotoga petrophila RKU-10. Proteins placed by automatic annotation (unreviewed entries).

Sub-pathway: phenylpyruvate from prephenate
Step 1 of 1: prephenate dehydratase (EC 4.2.1.51). Genes: Tnap_0784 (D2C7E2)
  prephenate + H(+) = 3-phenylpyruvate + CO2 + H2O [RHEA:21648]

Pathway: L-phenylalanine biosynthesis (amino-acid biosynthesis) in Thermotoga petrophila RKU-10.
